Organism: Carpinus fangiana
Source: MapMan bin assignment (PLAZA 5.0)

Genes assigned to this bin (1):
- Cfa006591

MapMan bin: Lipid metabolism > lipid degradation > fatty acid degradation > peroxisomal long-chain acyl-CoA synthetase (LACS6/7)
Identifier: 5.7.3.1
Parent bin: Lipid metabolism > lipid degradation > fatty acid degradation
